A KEGG organism pathway
Organism: Variovorax sp. PMC12 (Prokaryotes > Bacteria > Betaproteobacteria > Variovorax)
Projected from a reference pathway through KEGG orthologs, so not all of it need apply to this organism.

Reaction sequence 1:
(1) L-Glutamate => N-Acetyl-L-glutamate. Acetyl-CoA + L-Glutamate <=> CoA + N-Acetyl-L-glutamate (R00259, EC 2.3.1.1). Catalysed by glutamate N-acetyltransferase / amino-acid N-acetyltransferase: argJ (C4F17_24730); amino-acid N-acetyltransferase: C4F17_05980; N-acetylglutamate synthase: C4F17_18980.
(2) N-Acetyl-L-glutamate => N-Acetyl-L-glutamate 5-phosphate. ATP + N-Acetyl-L-glutamate <=> ADP + N-Acetyl-L-glutamate 5-phosphate (R02649, EC 2.7.2.8). Catalysed by acetylglutamate kinase: argB (C4F17_15300).
(3) N-Acetyl-L-glutamate 5-phosphate => N-Acetyl-L-glutamate 5-semialdehyde. N-Acetyl-L-glutamate 5-semialdehyde + Orthophosphate + NADP+ <=> N-Acetyl-L-glutamate 5-phosphate + NADPH + H+ (R03443, EC 1.2.1.38). Catalysed by N-acetyl-gamma-glutamyl-phosphate reductase: argC (C4F17_19670), argC (C4F17_31205).
(4) N-Acetyl-L-glutamate 5-semialdehyde => N-Acetylornithine. N-Acetylornithine + 2-Oxoglutarate <=> N-Acetyl-L-glutamate 5-semialdehyde + L-Glutamate (R02283, EC 2.6.1.11). Catalysed by acetylornithine/N-succinyldiaminopimelate aminotransferase: C4F17_11135.
(5) N-Acetylornithine => L-Ornithine. N-Acetylornithine + H2O <=> Acetate + L-Ornithine (R00669, EC 3.5.1.16). Catalysed by acetylornithine deacetylase: argE (C4F17_17095). Alternatively: N-Acetylornithine + L-Glutamate <=> L-Ornithine + N-Acetyl-L-glutamate (R02282, EC 2.3.1.35). Catalysed by glutamate N-acetyltransferase / amino-acid N-acetyltransferase: argJ.

Reaction sequence 2:
(1) Carbamoyl phosphate + L-Ornithine => L-Citrulline. Carbamoyl phosphate + L-Ornithine <=> Orthophosphate + L-Citrulline (R01398, EC 2.1.3.3). Catalysed by ornithine carbamoyltransferase: argF (C4F17_11140), C4F17_32285.
(2) L-Citrulline + L-Aspartate => N-(L-Arginino)succinate. ATP + L-Citrulline + L-Aspartate <=> AMP + Diphosphate + N-(L-Arginino)succinate (R01954, EC 6.3.4.5). Catalysed by argininosuccinate synthase: C4F17_26520.
(3) N-(L-Arginino)succinate => L-Arginine + Fumarate. N-(L-Arginino)succinate <=> Fumarate + L-Arginine (R01086, EC 4.3.2.1). Catalysed by argininosuccinate lyase: argH (C4F17_11610).

Reaction sequence 3 (genes listed for only part of it):
(1) Ammonia => L-Glutamine. ATP + L-Glutamate + Ammonia <=> ADP + Orthophosphate + L-Glutamine (R00253, EC 6.3.1.2). Catalysed by glutamine synthetase: C4F17_18175, glnA (C4F17_26650).
(2) L-Glutamine => Carbamoyl phosphate. 2 ATP + L-Glutamine + HCO3- + H2O <=> 2 ADP + Orthophosphate + L-Glutamate + Carbamoyl phosphate (R00575, EC 6.3.5.5). Catalysed by carbamoyl-phosphate synthase large subunit: carB (C4F17_06530); carbamoyl-phosphate synthase small subunit: C4F17_06535.
(3) Carbamoyl phosphate => L-Citrulline. Reaction R01398 (argF, C4F17_32285), as in step 1 of reaction sequence 2.
(4) L-Citrulline => N-(L-Arginino)succinate. Reaction R01954 (C4F17_26520), as in step 2 of reaction sequence 2.
(5) N-(L-Arginino)succinate => L-Arginine. Reaction R01086 (argH), as in step 3 of reaction sequence 2.
(6) L-Arginine => CO2 + Ammonia. Reaction R13308. No gene is listed for this step.

Further reactions:
* N-Acetyl-L-citrulline => L-Citrulline. N-Acetyl-L-citrulline + H2O <=> Acetate + L-Citrulline (R09107, EC 3.5.1.16). Catalysed by acetylornithine deacetylase: argE.
* L-Arginine => L-Ornithine + Urea. L-Arginine + H2O <=> L-Ornithine + Urea (R00551, EC 3.5.3.1). Catalysed by arginase: rocF (C4F17_21990).
* L-Glutamate <=> Ammonia. L-Glutamate + NAD+ + H2O <=> 2-Oxoglutarate + Ammonia + NADH + H+ (R00243, EC 1.4.1.3). Catalysed by glutamate dehydrogenase (NAD(P)+): C4F17_21915.
* L-Glutamate <=> Ammonia. L-Glutamate + NADP+ + H2O <=> 2-Oxoglutarate + Ammonia + NADPH + H+ (R00248, EC 1.4.1.3, 1.4.1.4). Catalysed by glutamate dehydrogenase (NAD(P)+): C4F17_21915; glutamate dehydrogenase (NADP+): C4F17_27315.
* L-Glutamine => Ammonia. L-Glutamine + H2O <=> L-Glutamate + Ammonia (R00256, EC 3.5.1.2, 3.5.1.38, 6.3.5.5). Catalysed by glutaminase: C4F17_18275; carbamoyl-phosphate synthase large subunit: carB; carbamoyl-phosphate synthase small subunit: C4F17_06535; glutamin-(asparagin-)ase: C4F17_22310.
* Urea-1-carboxylate => CO2. Urea-1-carboxylate + H2O <=> 2 CO2 + 2 Ammonia (R00005, EC 3.5.1.54). Catalysed by allophanate hydrolase: atzF (C4F17_17475).
* Urea => Ammonia + HCO3-. Urea + 2 H2O <=> HCO3- + 2 Ammonia (R13420, EC 3.5.1.5). Catalysed by urease subunit alpha: ureC (C4F17_24660); urease subunit beta: C4F17_24665; urease subunit gamma: C4F17_24675.
* 2-Oxoglutarate => L-Glutamate. L-Alanine + 2-Oxoglutarate <=> Pyruvate + L-Glutamate (R00258, EC 2.6.1.2). Catalysed by alanine-synthesizing transaminase: C4F17_00590.
* 2-Oxoglutarate => L-Glutamate. L-Aspartate + 2-Oxoglutarate <=> Oxaloacetate + L-Glutamate (R00355, EC 2.6.1.1). Catalysed by aspartate aminotransferase: C4F17_17185, C4F17_27085.

This pathway is Arginine biosynthesis - Variovorax sp. PMC12.
KEGG pathway vam00220
Class: Metabolism > Amino acid metabolism

Modules complete in this genome:
* Ornithine biosynthesis, glutamate => ornithine (M00028)
* Arginine biosynthesis, ornithine => arginine (M00844)
